Cofactor and Prosthetic Group Biosynthesis in Pseudomonas fulva 12 X
Subsystem of EMBL GEMs Pseudomonas fulva 12 X, a genome-scale metabolic model of Pseudomonas fulva 12 X. It holds 129 reactions and 128 genes.
The model file names no subsystems; reactions are grouped by the subsystem or pathway that their identifiers have in BiGG, VMH, KEGG or MetaCyc, so a group may be only a fragment of its pathway.

reaction | equation | compartment | EC | gene rule | PMID
4-aminobenzoate synthase | 4-amino-4-deoxychorismate → 4-Aminobenzoate + H+ + Pyruvate | cytosol | 4.1.3.38 | WP_013791818.1 or WP_013791819.1 | -
1-deoxy-D-xylulose 5-phosphate synthase | Glyceraldehyde 3-phosphate + H+ + Pyruvate → CO2 + 1-deoxy-D-xylulose 5-phosphate | cytosol | 2.2.1.7 | WP_013792853.1 | -
1-deoxy-D-xylulose reductoisomerase | 1-deoxy-D-xylulose 5-phosphate + H+ + NADPH → 2-C-methyl-D-erythritol 4-phosphate + NADP+ | cytosol | 1.1.1.267 | WP_013792512.1 | -
2-C-methyl-D-erythritol 4-phosphate cytidylyltransferase | 2-C-methyl-D-erythritol 4-phosphate + CTP + H+ → 4-(cytidine 5'-diphospho)-2-C-methyl-D-erythritol + Diphosphate | cytosol | 2.7.7.60 | WP_013792496.1 | -
4-(cytidine 5'-diphospho)-2-C-methyl-D-erythritol kinase | 4-(cytidine 5'-diphospho)-2-C-methyl-D-erythritol + ATP → 2-phospho-4-(cytidine 5'-diphospho)-2-C-methyl-D-erythritol + ADP + H+ | cytosol | 2.7.1.148 | WP_013790032.1 | -
2-C-methyl-D-erythritol 2,4-cyclodiphosphate synthase | 2-phospho-4-(cytidine 5'-diphospho)-2-C-methyl-D-erythritol → 2-C-methyl-D-erythritol 2,4-cyclodiphosphate + CMP | cytosol | 4.6.1.12 | WP_013792490.1 | -
2C-methyl-D-erythritol 2,4 cyclodiphosphate dehydratase | 2-C-methyl-D-erythritol 2,4-cyclodiphosphate + NADH → 1-hydroxy-2-methyl-2-(E)-butenyl 4-diphosphate + H2O + NAD+ | cytosol | - | WP_013790186.1 | -
1-hydroxy-2-methyl-2-(E)-butenyl 4-diphosphate reductase (dmpp) | H+ + 1-hydroxy-2-methyl-2-(E)-butenyl 4-diphosphate + NADH → Dimethylallyl diphosphate + H2O + NAD+ | cytosol | 1.17.1.2 | WP_013791124.1 | -
Dimethylallyltranstransferase | Dimethylallyl diphosphate + Isopentenyl diphosphate → Geranyl diphosphate + Diphosphate | cytosol | 2.5.1.1 | WP_013791486.1 or WP_013792852.1 | -
Geranyltranstransferase | Geranyl diphosphate + Isopentenyl diphosphate → Farnesyl diphosphate + Diphosphate | cytosol | 2.5.1.10 | WP_013791486.1 or WP_013792852.1 | -
Heme O synthase | Farnesyl diphosphate + H2O + Protoheme → Heme O + Diphosphate | cytosol | 2.5.1.- | WP_013790125.1 | -
Octaprenyl pyrophosphate synthase | Farnesyl diphosphate + 5 Isopentenyl diphosphate → All-trans-Octaprenyl diphosphate + 5 Diphosphate | cytosol | 2.5.1.90 | WP_013789839.1 | -
1,4-dihydroxy-2-naphthoate octaprenyltransferase | 1,4-Dihydroxy-2-naphthoate + All-trans-Octaprenyl diphosphate → 2-Demethylmenaquinone 8 + CO2 + H+ + Diphosphate | cytosol | - | - | -
S-adenosylmethione:2-demethylmenaquinone methyltransferase | 2-Demethylmenaquinone 8 + S-Adenosyl-L-methionine → S-Adenosyl-L-homocysteine + H+ + Menaquinone 8 | cytosol | - | WP_013791626.1 or WP_013793285.1 | -
Hydroxybenzoate octaprenyltransferase | 4-Hydroxybenzoate + All-trans-Octaprenyl diphosphate → 3-Octaprenyl-4-hydroxybenzoate + Diphosphate | cytosol | 2.5.1.39 | WP_013789403.1 | -
Octaprenyl-hydroxybenzoate decarboxylase | 3-Octaprenyl-4-hydroxybenzoate + H+ → 2-Octaprenylphenol + CO2 | cytosol | 4.1.1.98 | WP_013789610.1 | -
2-Octaprenylphenol hydroxylase | 2-Octaprenylphenol + 0.5 O2 → 2-Octaprenyl-6-hydroxyphenol | cytosol | - | WP_013793287.1 | -
Undecaprenyl diphosphate synthase | Farnesyl diphosphate + 8 Isopentenyl diphosphate → 8 Diphosphate + Undecaprenyl diphosphate | cytosol | 2.5.1, 2.5.1.31, 2.5.1. | WP_013792514.1 | -
Isopentenyl-diphosphate D-isomerase | Isopentenyl diphosphate ⇌ Dimethylallyl diphosphate | cytosol | 5.3.3.2 | WP_013791487.1 or WP_013793083.1 | -
1-hydroxy-2-methyl-2-(E)-butenyl 4-diphosphate reductase (ipdp) | H+ + 1-hydroxy-2-methyl-2-(E)-butenyl 4-diphosphate + NADH → H2O + Isopentenyl diphosphate + NAD+ | cytosol | 1.17.1.2 | WP_013789854.1 or WP_013791124.1 | -
Pyridoxine 5'-phosphate synthase | 1-deoxy-D-xylulose 5-phosphate + NAD+ + O-Phospho-4-hydroxy-L-threonine → CO2 + H+ + 2 H2O + NADH + Pyridoxine 5'-phosphate + Phosphate | cytosol | - | WP_013789202.1 or (WP_013792321.1 and WP_013793024.1) | -
Pyridoxine 5'-phosphate oxidase | O2 + Pyridoxine 5'-phosphate → Hydrogen peroxide + Pyridoxal 5'-phosphate | cytosol | 1.4.3.5 | WP_013792424.1 | -
D-alanine transaminase | D-Alanine + Pyridoxal 5'-phosphate → Pyridoxamine 5'-phosphate + Pyruvate | cytosol | - | WP_013791256.1 or WP_013792217.1 or (WP_013791256.1 and WP_013792217.1) | -
Hypothetical enyme | H2O + Pyridoxamine 5'-phosphate → Phosphate + Pyridoxamine | cytosol | 3.1.3.74 | - | -
Pyridoxamine kinase | ATP + Pyridoxamine → ADP + H+ + Pyridoxamine 5'-phosphate | cytosol | 2.7.1.35 | WP_013790835.1 | -
Pyridoxamine 5'-phosphate oxidase | H2O + O2 + Pyridoxamine 5'-phosphate → Hydrogen peroxide + Ammonium + Pyridoxal 5'-phosphate | cytosol | 1.4.3.5 | - | -
Alanine transaminase | L-Alanine + Pyridoxal 5'-phosphate → Pyridoxamine 5'-phosphate + Pyruvate | cytosol | - | WP_013791256.1 or WP_013792217.1 or (WP_013791256.1 and WP_013792217.1) | -
Pyridoxal 5-phosphate phosphatase | H2O + Pyridoxal 5'-phosphate → Phosphate + Pyridoxal | cytosol | 3.1.3.74 | WP_013790835.1 | -
Pyridoxal kinase | ATP + Pyridoxal → ADP + H+ + Pyridoxal 5'-phosphate | cytosol | 2.7.1.35 | WP_013790835.1 | -
Pyridoxine 5-phosphate phosphatase | H2O + Pyridoxine 5'-phosphate → Phosphate + Pyridoxine | cytosol | 3.1.3.74 | WP_013790835.1 | -
Pyridoxine kinase | ATP + Pyridoxine → ADP + H+ + Pyridoxine 5'-phosphate | cytosol | 2.7.1.35 | WP_013790835.1 | -
Thiazole phosphate synthesis | ATP + L-Cysteine + 1-deoxy-D-xylulose 5-phosphate + L-Tyrosine → 4-Methyl-5-(2-phosphoethyl)-thiazole + L-Alanine + AMP + CO2 + H+ + H2O + Diphosphate + 4-Hydroxy-benzyl alcohol | cytosol | - | WP_013789801.1 | -
Thiamine-phosphate diphosphorylase | 2-Methyl-4-amino-5-hydroxymethylpyrimidine diphosphate + 4-Methyl-5-(2-phosphoethyl)-thiazole + H+ → Diphosphate + Thiamin monophosphate | cytosol | 2.5.1.3 | WP_013792534.1 | -
Thiamine-phosphate kinase | ATP + Thiamin monophosphate → ADP + Thiamine diphosphate | cytosol | 2.7.4.16 | WP_013789801.1 or WP_013792974.1 | -
Thiamin pyrophosphatase | H2O + Thiamine diphosphate → H+ + Phosphate + Thiamin monophosphate | cytosol | 3.6.1.15 | WP_013791420.1 | -
S-adenosylmethione:2-demthylmenaquinole methyltransferase (menaquinone 8) | 2-Demethylmenaquinol 8 + S-Adenosyl-L-methionine → S-Adenosyl-L-homocysteine + H+ + Menaquinol 8 | cytosol | 2.1.1.163 | WP_013793285.1 | -
4-amino-2-methyl-5-phosphomethylpyrimidine synthetase | 5-amino-1-(5-phospho-D-ribosyl)imidazole + H2O + NAD+ → 4-Amino-2-methyl-5-phosphomethylpyrimidine + 2 Formate + 3 H+ + NADH | cytosol | - | WP_013793236.1 | -
Phosphomethylpyrimidine kinase | 4-Amino-2-methyl-5-phosphomethylpyrimidine + ATP → 2-Methyl-4-amino-5-hydroxymethylpyrimidine diphosphate + ADP | cytosol | 2.7.4.7 | WP_013792533.1 or WP_013792534.1 | -
2-Methyl-4-amino-5-hydroxymethylpyrimidine diphosphatase | 2-Methyl-4-amino-5-hydroxymethylpyrimidine diphosphate + H2O → 4-Amino-2-methyl-5-phosphomethylpyrimidine + H+ + Phosphate | cytosol | - | WP_013791420.1 | -
5-amino-6-(5-phosphoribosylamino)uracil reductase | 5-Amino-6-(5'-phosphoribosylamino)uracil + H+ + NADPH → 5-Amino-6-(5'-phosphoribitylamino)uracil + NADP+ | cytosol | 1.1.1.193 | WP_013789795.1 | -
Pyrimidine phosphatase | 5-Amino-6-(5'-phosphoribitylamino)uracil + H2O → 4-(1-D-Ribitylamino)-5-aminouracil + Phosphate | cytosol | 3.1.3.- | - | -
Riboflavin synthase | 4-(1-D-Ribitylamino)-5-aminouracil + 3,4-dihydroxy-2-butanone 4-phosphate → 6,7-Dimethyl-8-(1-D-ribityl)lumazine + 2 H2O + Phosphate | cytosol | 2.5.1.78 | WP_013789799.1 | -
Riboflavin synthase | 2 6,7-Dimethyl-8-(1-D-ribityl)lumazine → 4-(1-D-Ribitylamino)-5-aminouracil + Riboflavin | cytosol | 2.5.1.9 | WP_013789796.1 or WP_013789797.1 | -
Flavin reductase (NAD) | H+ + NADH + Riboflavin → NAD+ + Reduced riboflavin | cytosol | 1.5.1.41 | WP_013789611.1 or WP_013792887.1 | -
Riboflavin kinase | ATP + Riboflavin → ADP + FMN + H+ | cytosol | 2.7.1.26 | WP_013789848.1 | -
FMN adenylyltransferase | ATP + FMN + H+ → FAD + Diphosphate | cytosol | 2.7.7.2 | WP_013789848.1 | -
FMN reductase | FMN + H+ + NADH → Reduced FMN + NAD+ | cytosol | 1.5.1.42 | WP_013789611.1 or WP_013792917.1 or WP_013793316.1 | -
FMN reductase | FMN + H+ + NADPH → Reduced FMN + NADP+ | cytosol | 1.5.1.39 | WP_013789611.1 or WP_013792917.1 or WP_013793207.1 | -
Aspartate 1-decarboxylase | L-Aspartate + H+ → Beta-Alanine + CO2 | cytosol | 4.1.1.15 | WP_013791538.1 | -
Pantothenate synthase | Beta-Alanine + ATP + (R)-Pantoate → AMP + H+ + (R)-Pantothenate + Diphosphate | cytosol | 6.3.2.1 | WP_013790064.1 | -
Pantothenate kinase | ATP + (R)-Pantothenate → D-4'-Phosphopantothenate + ADP + H+ | cytosol | 2.7.1.33 | WP_013789744.1 | -
L-aspartate oxidase | L-Aspartate + O2 → H+ + Hydrogen peroxide + Iminoaspartate | cytosol | 1.4.3.16 | WP_013792332.1 | -
Quinolinate synthase | Dihydroxyacetone phosphate + Iminoaspartate → 2 H2O + Phosphate + Quinolinate | cytosol | 2.5.1.72 | WP_013790647.1 | -
Nicotinate-nucleotide diphosphorylase (carboxylating) | 2 H+ + 5-Phospho-alpha-D-ribose 1-diphosphate + Quinolinate → CO2 + Nicotinate D-ribonucleotide + Diphosphate | cytosol | 2.4.2.19 | WP_013789721.1 | -
Biotin synthase (ala-L producing) | L-Cysteine + Dethiobiotin → L-Alanine + Biotin + 2 H+ | cytosol | - | WP_013792927.1 | -
Biotin synthase | Dethiobiotin + 2 Sulfur ⇌ Biotin + Hydrogen sulfide | cytosol | 2.8.1.6 | - | -
Biotin synthase | S-Adenosyl-L-methionine + Dethiobiotin + Sulfur → Biotin + 5'-Deoxyadenosine + H+ + L-Methionine | cytosol | 2.8.1.6 | WP_013792927.1 | -
5'-deoxyadenosine nuclosidase | 5'-Deoxyadenosine + H2O → 5'-deoxyribose + Adenine | cytosol | - | - | -
Chorismate pyruvate lyase | Chorismate → 4-Hydroxybenzoate + Pyruvate | cytosol | 4.1.3.40 | WP_013789404.1 | -
Cyclic pyranopterin monophosphate synthase | GTP + H2O → Cyclic pyranopterin monophosphate + Diphosphate | cytosol | 4.1.99.18 | - | -
Molybdopterin synthase | Cyclic pyranopterin monophosphate + Cu2+ + 2 MoaD Protein with thiocarboxylate → 5 H+ + 2 MoaD Protein with carboxylate + Molybdopterin | cytosol | - | WP_013790145.1 and WP_013790146.1 | -
Molybdopterin synthase sulfurylase | ATP + H+ + MoaD Protein with carboxylate → MoaD Protein with bound AMP + Diphosphate | cytosol | - | WP_013790038.1 | -
MoaD sulfuration (nadh, assumed) | IscS with bound sulfur + MoaD Protein with bound AMP + NADH → AMP + IscS sulfur acceptor protein + MoaD Protein with thiocarboxylate + NAD+ | cytosol | - | WP_013790145.1 and WP_013792391.1 | -
ISC Cysteine desulfuration | L-Cysteine + IscS sulfur acceptor protein → L-Alanine + IscS with bound sulfur | cytosol | - | WP_013792391.1 | -
ISC [2Fe-2S] regeneration | [2Fe-1S] desulfurated iron-sulfur cluster + IscS with bound sulfur + IscU scaffold protein → 4 H+ + IscS sulfur acceptor protein + IscU with bound [2Fe-2S] cluster | cytosol | - | WP_002552476.1 and WP_013792391.1 | -
ISC [2Fe-2S] Synthesis II | FADH2 + 2 Fe2+ + 2 IscS with bound sulfur + IscU with bound [2Fe-2S] cluster → FAD + 6 H+ + 2 IscS sulfur acceptor protein + IscU with two bound [2Fe-2S] clusters | cytosol | - | WP_002552476.1 and WP_013789509.1 and WP_013792391.1 | -
ISC [4Fe-4S] Reduction | FADH2 + 2 H+ + IscU with two bound [2Fe-2S] clusters → FAD + IscU with bound [4Fe-4S] cluster | cytosol | - | WP_002552476.1 | -
ISC [4Fe-4S] Transfer | 4 H+ + IscU with bound [4Fe-4S] cluster → [4Fe-4S] iron-sulfur cluster + IscU scaffold protein | cytosol | - | WP_002552476.1 and WP_013792390.1 | -
Lipoate synthase | [4Fe-4S] iron-sulfur cluster + 2 S-Adenosyl-L-methionine + H+ + NAD+ + Octanoate (protein bound) → [2Fe-2S] iron-sulfur cluster + 2 5'-Deoxyadenosine + 2 Fe2+ + Lipoate (protein bound) + 2 L-Methionine + NADH | cytosol | - | WP_013792704.1 | -
Biotin synthase | [2Fe-2S] iron-sulfur cluster + S-Adenosyl-L-methionine + Dethiobiotin → [2Fe-1S] desulfurated iron-sulfur cluster + Biotin + 5'-Deoxyadenosine + H+ + L-Methionine | cytosol | - | WP_013792927.1 | -
Ferrochelatase | Fe2+ + Protoporphyrin → 2 H+ + Protoheme | cytosol | 4.99.1.1 | WP_013790050.1 | -
Sirohydrochlorin ferrochelatase | Fe2+ + Sirohydrochlorin → 3 H+ + Siroheme | cytosol | 4.99.1.4 | WP_013791433.1 | -
ISC [2Fe-2S] Transfer | 4 H+ + IscU with bound [2Fe-2S] cluster → [2Fe-2S] iron-sulfur cluster + IscU scaffold protein | cytosol | - | WP_002552476.1 and WP_013792390.1 | -
Molybdopterin adenylyltransferase | ATP + H+ + Molybdopterin → Adenylated molybdopterin + Diphosphate | cytosol | 2.7.7.75 | WP_013792019.1 | -
Bis-molybdenum cofactor synthase | Molybdenum cofactor + Adenylated molybdopterin → AMP + Bis-molybdenum cofactor + Cu2+ | cytosol | - | WP_013792018.1 | -
Bis-molybdopterin guanine dinucleotide synthase (single GDP) | Bis-molybdenum cofactor + GTP + H+ → Bis-molybdopterin mono-guanine dinucleotide + Diphosphate | cytosol | - | WP_013792020.1 | -
Bis-molybdopterin guanine dinucleotide synthase | Bis-molybdopterin mono-guanine dinucleotide + GTP + H+ → Bis-molybdopterin guanine dinucleotide + Diphosphate | cytosol | - | WP_013792020.1 | -
Molybdenum cofactor synthase | 2 H+ + Molybdate + Adenylated molybdopterin → AMP + Cu2+ + H2O + Molybdenum cofactor | cytosol | - | WP_013792018.1 | -
3,4-Dihydroxy-2-butanone-4-phosphate synthase | D-Ribulose 5-phosphate → 3,4-dihydroxy-2-butanone 4-phosphate + Formate + H+ | cytosol | 4.1.99.12 | WP_013789214.1 or WP_013789798.1 | -
Dihydrofolate synthase | ATP + Dihydropteroate + L-Glutamate → ADP + 7,8-Dihydrofolate + H+ + Phosphate | cytosol | 6.3.2.17 | WP_013792157.1 | -
Dihydrofolate reductase | 7,8-Dihydrofolate + H+ + NADPH ⇌ NADP+ + 5,6,7,8-Tetrahydrofolate | cytosol | 1.5.1.3 | WP_013790454.1 or WP_013793339.1 | -
Erythrose 4-phosphate dehydrogenase | D-Erythrose 4-phosphate + H2O + NAD+ ⇌ 4-Phospho-D-erythronate + 2 H+ + NADH | cytosol | 1.2.1.72 | WP_013789472.1 | -
Erythronate 4-phosphate (4per) dehydrogenase | 4-Phospho-D-erythronate + NAD+ ⇌ H+ + NADH + 2-Oxo-3-hydroxy-4-phosphobutanoate | cytosol | 1.1.1.290 | WP_013791935.1 | -
O-Phospho-4-hydroxy-L-threonine:2-oxoglutarate aminotransferase | L-Glutamate + 2-Oxo-3-hydroxy-4-phosphobutanoate ⇌ 2-Oxoglutarate + O-Phospho-4-hydroxy-L-threonine | cytosol | 2.6.1.52 | WP_013791119.1 | -
4-Hydroxy-L-threonine synthase | H2O + O-Phospho-4-hydroxy-L-threonine → 4-Hydroxy-L-threonine + Phosphate | cytosol | 4.2.3.1 | WP_013790158.1 | -
4-Hydroxy-L-threonine kinase | 4-Hydroxy-L-threonine + ATP → ADP + H+ + O-Phospho-4-hydroxy-L-threonine | cytosol | 2.7.1 | - | -
FAD reductase | FAD + H+ + NADH → FADH2 + NAD+ | cytosol | 1.5.1.45 | WP_013789611.1 | -
Fe(III) reduction | FADH2 + 2 Fe3+ → FAD + 2 Fe2+ + 2 H+ | cytosol | - | WP_013789611.1 | -
Gamma-glutamylcysteine synthetase | ATP + L-Cysteine + L-Glutamate → ADP + Gamma-L-Glutamyl-L-cysteine + H+ + Phosphate | cytosol | 6.3.2.2 | WP_013793115.1 | -
Glutathione synthetase | ATP + Gamma-L-Glutamyl-L-cysteine + Glycine → ADP + Reduced glutathione + H+ + Phosphate | cytosol | 6.3.2.3 | WP_013789446.1 | -
Formaldehyde glutathione ligase (spontaneous) | Formaldehyde + Reduced glutathione ⇌ Hydroxymethylglutathione | cytosol | 4.4.1.22 | none (spontaneous) | -
Formaldehyde dehydrogenase | Hydroxymethylglutathione + NAD+ ⇌ S-Formylglutathione + H+ + NADH | cytosol | 1.1.1, 1.1.1.284 | WP_013792493.1 | -
S-Formylglutathione hydralase | S-Formylglutathione + H2O → Formate + Reduced glutathione + H+ | cytosol | 3.1.2.12 | WP_013792492.1 | -
Glutathione oxidoreductase | Oxidized glutathione + H+ + NADPH ⇌ 2 Reduced glutathione + NADP+ | cytosol | 1.8.1.7 | WP_013791512.1 | -
Glutathione hydralase (periplasmic) | Reduced glutathione + H2O → Cys-Gly + L-Glutamate | periplasm | 3.4.19, 3.4.19.13 | WP_013793462.1 | -
GTP cyclohydrolase I | GTP + H2O → 2-Amino-4-hydroxy-6-(erythro-1,2,3-trihydroxypropyl)dihydropteridine triphosphate + Formate + H+ | cytosol | 3.5.4.16 | WP_013791158.1 or WP_027905694.1 | -
Dihydroneopterin triphosphate pyrophosphatase | 2-Amino-4-hydroxy-6-(erythro-1,2,3-trihydroxypropyl)dihydropteridine triphosphate + H2O → Dihydroneopterin monophosphate + H+ + Diphosphate | cytosol | 3.6.1.67 | WP_013791963.1 or WP_013792639.1 or WP_013793101.1 or WP_013793353.1 or WP_041706354.1 | -
Dihydroneopterin monophosphate dephosphorylase | Dihydroneopterin monophosphate + H2O → Dihydroneopterin + Phosphate | cytosol | 3.6.1.- | WP_013791963.1 or WP_013793101.1 or WP_013793353.1 or WP_041706354.1 | -
GTP diphosphokinase | ATP + GTP → AMP + Guanosine 3'-diphosphate 5'-triphosphate + H+ | cytosol | 2.7.6.5 | WP_013790605.1 | -
Guanosine-5'-triphosphate,3'-diphosphate diphosphatase | Guanosine 3'-diphosphate 5'-triphosphate + H2O → H+ + Phosphate + Guanosine 3',5'-bis(diphosphate) | cytosol | 3.6.1.40 | WP_013789607.1 | -
Guanosine-3',5'-bis(diphosphate) 3'-diphosphatase | H2O + Guanosine 3',5'-bis(diphosphate) → GDP + Diphosphate | cytosol | 3.1.7.2 | WP_013789417.1 | -
Hydroxymethylpyrimidine kinase (ATP) | 4-Amino-5-hydroxymethyl-2-methylpyrimidine + ATP → 4-Amino-2-methyl-5-phosphomethylpyrimidine + ADP + H+ | cytosol | 2.7.1.49 | WP_013790835.1 or WP_013792457.1 or WP_013792533.1 or WP_013792534.1 | -
Lipoyl(octanoyl) transferase | H+ + Octanoyl-ACP (n-C8:0ACP) → Acyl carrier protein + Octanoate (protein bound) | cytosol | - | WP_013792705.1 | -
3-methyl-2-oxobutanoate hydroxymethyltransferase | 3-Methyl-2-oxobutanoate + H2O + 5,10-Methylenetetrahydrofolate → 2-Dehydropantoate + 5,6,7,8-Tetrahydrofolate | cytosol | 2.1.2.11 | WP_013790065.1 | -
2-dehydropantoate 2-reductase | 2-Dehydropantoate + H+ + NADPH → NADP+ + (R)-Pantoate | cytosol | 1.1.1.169 | WP_013790335.1 or WP_013792634.1 | -
NAD diphosphatase | H2O + NAD+ → AMP + 2 H+ + NMN | cytosol | 3.6.1.9 | WP_013791361.1 or WP_013791715.1 | -
Nicotinamide-nucleotide adenylyltransferase | ATP + H+ + NMN → NAD+ + Diphosphate | cytosol | 2.7.7.18 | WP_013789222.1 or WP_013790727.1 or WP_013793075.1 | -
NAD kinase | ATP + NAD+ → ADP + H+ + NADP+ | cytosol | 2.7.1.23 | WP_013790927.1 | -
NAD nucleosidase | H2O + NAD+ → ADPribose + H+ + Nicotinamide | cytosol | 3.5.1.- | - | -
Nicotinamidase | H2O + Nicotinamide → Nicotinate + Ammonium | cytosol | 3.5.1.19 | WP_013790898.1 or WP_013793074.1 or WP_081470735.1 | -
Nicotinic acid mononucleotide pyrophosphorylase | ATP + H2O + Nicotinate + 5-Phospho-alpha-D-ribose 1-diphosphate → ADP + Nicotinate D-ribonucleotide + Phosphate + Diphosphate | cytosol | 6.3.4.21 | WP_013793073.1 | -
Nmn hydrolysis | H2O + NMN → Phosphate + N Ribosylnicotinamide C11H15N2O5 | extracellular space | 3.1.3.5 | WP_013791697.1 | -
Naphthoate synthase | O-Succinylbenzoyl-CoA → CoA + 1,4-Dihydroxy-2-naphthoate | cytosol | 4.1.3.36 | WP_013790607.1 | -
Phosphopantothenoylcysteine decarboxylase | N-((R)-4-Phosphopantothenoyl)-L-cysteine + H+ → CO2 + Pantetheine 4'-phosphate | cytosol | 4.1.1.36 | WP_013793378.1 | -
Pantetheine-phosphate adenylyltransferase | ATP + H+ + Pantetheine 4'-phosphate → Dephospho-CoA + Diphosphate | cytosol | 2.7.7.3 | WP_013789299.1 | -
Dephospho-CoA kinase | ATP + Dephospho-CoA → ADP + CoA + H+ | cytosol | 2.7.1.24 | WP_013792873.1 | -
Ribosylnicotinamide kinase | ATP + N Ribosylnicotinamide C11H15N2O5 → ADP + H+ + NMN | cytosol | 2.7.1.22 | WP_013790727.1 | -
Coproporphyrinogen oxidase (O2 required) | Coproporphyrinogen III + 2 H+ + O2 → 2 CO2 + 2 H2O + Protoporphyrinogen IX | cytosol | 1.3.3.3 | WP_013789179.1 | -
Protoporphyrinogen oxidase (aerobic) | 1.5 O2 + Protoporphyrinogen IX → 3 H2O + Protoporphyrin | cytosol | 1.3.3.4 | WP_013789737.1 or WP_013790037.1 | -
Oxygen Independent coproporphyrinogen-III oxidase | 2 S-Adenosyl-L-methionine + Coproporphyrinogen III → 2 CO2 + 2 5'-Deoxyadenosine + 2 L-Methionine + Protoporphyrinogen IX | cytosol | 1.3.99.22 | WP_013791966.1 or WP_081470720.1 | -
Glutamate-1-semialdehyde aminotransferase | L-Glutamate 1-semialdehyde ⇌ 5-Amino-4-oxopentanoate | cytosol | 5.4.3.8 | WP_013790319.1 or WP_013791449.1 or WP_013792535.1 | -
Porphobilinogen synthase | 2 5-Amino-4-oxopentanoate → H+ + 2 H2O + Porphobilinogen | cytosol | 4.2.1.24 | WP_013793276.1 | -
Hydroxymethylbilane synthase | H2O + 4 Porphobilinogen → Hydroxymethylbilane + 4 Ammonium | cytosol | 4.3.1.8 | WP_013789525.1 | -
Uroporphyrinogen-III synthase | Hydroxymethylbilane → H2O + Uroporphyrinogen III | cytosol | 4.2.1.75 | WP_013789526.1 | -
Uroporphyrinogen methyltransferase | 2 S-Adenosyl-L-methionine + Uroporphyrinogen III → 2 S-Adenosyl-L-homocysteine + Dihydrosirohydrochlorin + H+ | cytosol | 2.1.1.107 | WP_013789527.1 or WP_013791433.1 or WP_013792442.1 | -
Sirohydrochlorin dehydrogenase (NAD) | Dihydrosirohydrochlorin + NAD+ → H+ + NADH + Sirohydrochlorin | cytosol | 1.3.1.76 | WP_013791433.1 | -
Uroporphyrinogen decarboxylase (uroporphyrinogen III) | 4 H+ + Uroporphyrinogen III → 4 CO2 + Coproporphyrinogen III | cytosol | 4.1.1.37 | WP_013789557.1 | -
Glutamyl-tRNA reductase | L-Glutamyl-tRNA(Glu) + H+ + NADPH → L-Glutamate 1-semialdehyde + NADP+ + TRNA (Glu) | cytosol | 1.2.1.70 | WP_013790035.1 | -
Glutamyl-tRNA synthetase | ATP + L-Glutamate + TRNA (Glu) → AMP + L-Glutamyl-tRNA(Glu) + Diphosphate | cytosol | 6.1.1.24 | WP_013792174.1 or WP_013792735.1 | -

Genes: WP_013791420.1, WP_013790158.1, WP_013791818.1, WP_013791819.1, WP_013791256.1, WP_013792217.1, WP_013793285.1, WP_013791626.1, WP_013793236.1, WP_013789795.1, WP_013791538.1, WP_013792332.1, WP_013792018.1, WP_013792020.1, WP_013792927.1, WP_013790032.1, WP_013789404.1, WP_013789179.1, WP_013791966.1, WP_081470720.1, WP_013789214.1, WP_013789798.1, WP_013790454.1, WP_013793339.1, WP_013792157.1, WP_013791486.1, WP_013792852.1, WP_013791124.1, WP_013791963.1, WP_013793101.1, WP_013793353.1, WP_041706354.1, WP_013792639.1, WP_013792873.1, WP_013790335.1, WP_013792634.1, WP_013792512.1, WP_013792853.1, WP_013789472.1, WP_013789611.1, WP_013792493.1, WP_013790050.1, WP_013792887.1, WP_013789848.1, WP_013792917.1, WP_013793316.1, WP_013793207.1, WP_013790319.1, WP_013791449.1, WP_013792535.1, WP_013793115.1, WP_013790035.1, WP_013792174.1, WP_013792735.1, WP_013791512.1, WP_013793462.1, WP_013789446.1, WP_013791158.1, WP_027905694.1, WP_013789607.1, WP_013790605.1, WP_013789403.1, WP_013790125.1, WP_013789525.1, WP_013790835.1, WP_013792457.1, WP_013792533.1, WP_013792534.1, WP_002552476.1, WP_013792391.1, WP_013789509.1, WP_013792390.1, WP_013791487.1, WP_013793083.1, WP_013789854.1, WP_013792705.1, WP_013792704.1, WP_013790186.1, WP_013792490.1, WP_013792496.1, WP_013790145.1, WP_013790065.1, WP_013792019.1, WP_013790146.1, WP_013790038.1, WP_013791361.1, WP_013791715.1, WP_013790927.1, WP_013793073.1, WP_013789222.1, WP_013790727.1, WP_013793075.1, WP_013791697.1, WP_013790898.1, WP_013793074.1, WP_081470735.1, WP_013789721.1, WP_013790607.1, WP_013789839.1, WP_013791119.1, WP_013789610.1, WP_013793287.1, WP_013790064.1, WP_013792424.1, WP_013789202.1, WP_013792321.1, WP_013793024.1, WP_013791935.1, WP_013789744.1, WP_013793276.1, WP_013793378.1, WP_013789417.1, WP_013789737.1, WP_013790037.1, WP_013789299.1, WP_013790647.1, WP_013789799.1, WP_013789796.1, WP_013789797.1, WP_013792492.1, WP_013791433.1, WP_013789801.1, WP_013792974.1, WP_013792514.1, WP_013789527.1, WP_013792442.1, WP_013789526.1, WP_013789557.1